L-serine biosynthesis in Vidua macroura

Class: Amino-acid biosynthesis. Proteins placed by automatic annotation (unreviewed entries).

Sub-pathway: L-serine from 3-phospho-D-glycerate
Step 1 of 3: phosphoglycerate dehydrogenase (EC 1.1.1.95). Genes: Phgdh (VIDMAC_R00057, A0A852ETZ4)
  (2R)-3-phosphoglycerate + NAD(+) = 3-phosphooxypyruvate + NADH + H(+) [RHEA:12641]
Step 3 of 3: phosphoserine phosphatase (EC 3.1.3.3). Genes: Psph (VIDMAC_R04649, A0A852EAE6)
  O-phospho-D-serine + H2O = D-serine + phosphate [RHEA:24873]
  O-phospho-L-serine + H2O = L-serine + phosphate [RHEA:21208]
